Dimethylallyl diphosphate biosynthesis in [Clostridium] cellulosi

Class: Isoprenoid biosynthesis. Proteins placed by automatic annotation (unreviewed entries).

Sub-pathway: dimethylallyl diphosphate from (2E)-4-hydroxy-3-methylbutenyl diphosphate
Step 1 of 1: 4-hydroxy-3-methylbut-2-enyl diphosphate reductase (EC 1.17.7.4). Genes: ispH (CCDG5_1099, A0A078KKL1)
  isopentenyl diphosphate + 2 oxidized [2Fe-2S]-[ferredoxin] + H2O = (2E)-4-hydroxy-3-methylbut-2-enyl diphosphate + 2 reduced [2Fe-2S]-[ferredoxin] + 2 H(+) [RHEA:24488]
  dimethylallyl diphosphate + 2 oxidized [2Fe-2S]-[ferredoxin] + H2O = (2E)-4-hydroxy-3-methylbut-2-enyl diphosphate + 2 reduced [2Fe-2S]-[ferredoxin] + 2 H(+) [RHEA:24825]
